EMBL GEMs Streptomyces varsoviensis NRRL ISP 5346, a genome-scale metabolic model of Streptomyces varsoviensis NRRL ISP 5346: subsystems with one or two reactions
The model file names no subsystems; reactions are grouped by the subsystem or pathway that their identifiers have in BiGG, VMH, KEGG or MetaCyc, so a group may be only a fragment of its pathway.

- CoA + 3-Oxoadipyl-CoA -> Acetyl-CoA + Succinyl-CoA in the cytosol. 3-oxoadipyl-CoA thiolase (EC 2.3.1.174), encoded by WP_030876239.1 or WP_078644911.1.
Subsystem: Benzoate degradation

- 4-Aminobutanal + H2O + NADP+ -> 4-Aminobutanoate + 2 H+ + NADPH in the cytosol. 4-Aminobutyraldehyde:NAD+ oxidoreductase (EC 1.2.1.3), encoded by WP_030882540.1.
Subsystem: Urea cycle and metabolism of amino groups

- N-Acetyl-D-glucosamine 6-phosphate <-> N-Acetyl-D-glucosamine 1-phosphate in the cytosol. Phosphoacetylglucosamine mutase (EC 5.4.2.3), encoded by WP_030890662.1.
Subsystem: Aminosugars metabolism

- (S)-2-Acetolactate + H+ -> CO2 + R Acetoin in the cytosol. Acetolactate decarboxylase (EC 4.1.1.5), no gene assigned.
Subsystem: Carbohydrate Metabolism

- Acetyl phosphate + H2O -> Acetate + H+ + Phosphate in the cytosol. Acylphosphatase (2) (EC 3.6.1.7), encoded by WP_030881823.1.
Subsystem: Pyruvate Met

- DAMP + DATP <-> 2 DADP in the cytosol. Adenylate kinase (d form), encoded by WP_030890703.1.
- ATP + H+ + Sulfate -> Adenosine 5'-phosphosulfate + Diphosphate in the cytosol. Sulfate adenylyltransferase (EC 2.7.7.4), encoded by WP_030887855.1 and WP_030887858.1.
Subsystem: Nucleotides

- Adenosine + GTP -> AMP + GDP + H+ in the cytosol. Adenosine kinase, encoded by WP_030883774.1.
- Adenosine + DGTP -> AMP + DGDP + H+ in the cytosol. Adenosine kinase, encoded by WP_030883774.1.
Subsystem: Purine synthesis

- Acetamide [extracellular space] <-> Acetamide [cytosol]. Acetamide transport, extracellular, no gene assigned.
Subsystem: Transport of unknown mechanism

- 5-amino-1-(5-phospho-D-ribosyl)imidazole + 2 H+ -> 4-Amino-5-hydroxymethyl-2-methylpyrimidine + Glycolaldehyde + Phosphate in the cytosol. 4 amino 5 hydroxymethyl 2 methylpyrimidine synthetase, encoded by WP_030882303.1.
Subsystem: Thiamine metabolism

- 5-amino-1-(5-phospho-D-ribosyl)imidazole + H2O -> 4-Amino-5-hydroxymethyl-2-methylpyrimidine + Glycolaldehyde + 0.5 O2 + Phosphate in the cytosol. 4 amino 5 hydroxymethyl 2 methylpyrimidine synthetase, encoded by WP_030882303.1.
- Dethiobiotin + 2 Sulfur -> Biotin + H+ + Hydrogen sulfide in the cytosol. Biotin synthase (EC 2.8.1.6), encoded by WP_030874291.1.
Subsystem: Coenzymes and prosthetic groups

- 5-amino-1-(5-phospho-D-ribosyl)imidazole + CO2 <-> 5-amino-1-(5-phospho-D-ribosyl)imidazole-4-carboxylate + H+ in the cytosol. Phosphoribosylaminoimidazole carboxylase (EC 4.1.1.21), encoded by (WP_030890919.1 and WP_030890921.1) or (WP_030890919.1 and WP_030891000.1).
Subsystem: IMP Biosynthesis

- Allantoin [extracellular space] + H+ [extracellular space] <-> Allantoin [cytosol] + H+ [cytosol]. Allantoin transport in via proton symport, no gene assigned.
- ATP + IDP -> ADP + ITP in the cytosol. Nucleoside diphosphate kinase  ATPIDP (EC 2.7.4.6), encoded by WP_030890122.1.
Subsystem: Purine metabolism

- 2-Demethylmenaquinone 8 + S-Adenosyl-L-methionine + H+ -> S-Adenosyl-L-homocysteine + Menaquinol 8 in the cytosol. S-adenosylmethione:2-demthylmenaquinone methyltransferase (menaquinone 8), encoded by WP_030883272.1.
Subsystem: Ubiquinone Biosynthesis

- Betaine aldehyde + H2O + NAD+ -> Glycine betaine + 2 H+ + NADH in the cytosol. Betaine-aldehyde dehydrogenase (EC 1.2.1.8), encoded by WP_030877003.1.
- Glycine + H+ + Lipoylprotein -> CO2 + S Aminomethyldihydrolipoylprotein in the cytosol. Glycine-cleavage complex (EC 1.4.4.2), encoded by WP_030874876.1.
Subsystem: Glycine, serine and threonine metabolism

- CTP + H+ + H2O -> Ammonium + UTP in the cytosol. DCTP deaminase (EC 3.5.4.13), encoded by WP_030893157.1.
- DUMP + H+ + 5,10-Methylenetetrahydrofolate + NADPH -> DTMP + NADP+ + 5,6,7,8-Tetrahydrofolate in the cytosol. Thymidylate synthase (FAD dependent) (EC 2.1.1.148), encoded by WP_030890438.1.
Subsystem: Pyrimidine metabolism

- 2-Dehydro-3-deoxy-D-gluconate [extracellular space] + H+ [extracellular space] <-> 2-Dehydro-3-deoxy-D-gluconate [cytosol] + H+ [cytosol]. 2-dehydro-3-deoxy-D-gluconate transport via proton symport, reversible, no gene assigned.
- H+ [extracellular space] + D-Sorbitol [extracellular space] -> H+ [cytosol] + D-Sorbitol [cytosol]. D sorbitol transport in via proton symport, no gene assigned.
Subsystem: Secondary transporters

- Dihydroneopterin -> Glycolaldehyde + 2 Amino 4 hydroxy 6 hydroxymethyl 7 8 dihydropteridine in the cytosol. Dihydroneopterin aldolase, encoded by WP_030880509.1.
- Chorismate + Ammonium -> 4-amino-4-deoxychorismate + H2O in the cytosol. PABB (EC 2.6.1.85), encoded by WP_030879557.1.
Subsystem: Folate biosynthesis

- (S)-Dihydroorotate + Menaquinone 6 <-> Orotate + Menaquinol 6 in the cytosol. DHORD3 (EC 1.3.3.1), encoded by WP_030879730.1.
Subsystem: UTP/CTP de novo Synthesis

- CoA + 2 H2O + 1,2-Dihydroxy-1,2-dihydrophenylacetyl-CoA -> (3S)-3-Hydroxyadipyl-CoA + Acetyl-CoA + H+ + H2 in the cytosol. 1,2-Dihydroxy-1,2-dihydrophenylacetyl-CoA Hydratase/Isomerase/Ketothiolase complex, encoded by WP_030887586.1 and WP_048831830.1 and WP_078644911.1.
Subsystem: Phenylacetyl-CoA pathway

- GTP + 3 H2O -> Formate + 2 H+ + Diphosphate + 2 5 Diamino 6 hydroxy 4 5 phosphoribosylamino pyrimidine in the cytosol. GTP cyclohydrolase II, encoded by WP_030881553.1.
- H+ + H2O + 2 5 Diamino 6 hydroxy 4 5 phosphoribosylamino pyrimidine -> 5-Amino-6-(5'-phosphoribosylamino)uracil + Ammonium in the cytosol. Diaminohydroxyphosphoribosylaminopyrimidine deaminase, encoded by WP_048831441.1.
Subsystem: Riboflavin metabolism

- Formate + NAD+ -> CO2 + NADH in the cytosol. Formate dehydrogenase (EC 1.2.1.2), encoded by WP_030883994.1 or (WP_030877152.1 and WP_030888110.1).
Subsystem: Methane metabolism

- NADP+ + Reduced ferredoxin <-> H+ + NADPH + Oxidized ferredoxin in the cytosol. FRDO (EC 1.18.1.2), encoded by WP_030883203.1 and WP_030883204.1.
Subsystem: Respiratory chain

- 5,6,7,8-Tetrahydrofolate + S Aminomethyldihydrolipoylprotein -> 5,10-Methylenetetrahydrofolate + Ammonium + Dihydrolipolprotein in the cytosol. Glycine cleavage complex (EC 2.1.2.10), encoded by WP_030885850.1 or (WP_030875794.1 and WP_030885850.1).
Subsystem: One carbon pool by folate

- 3 H2O + Beta-1,3/1,4-glucan (Barley, n=4, Glc beta1->3,4 Glc) -> 4 D-Glucose in the cytosol. Glucan hydrolysis by beta-1,4- and beta-1,3 glucosidase, encoded by WP_030876447.1.
- 5 H2O + Beta-1,3/1,4-glucan (Barley, n=6, Glc beta1->3,4 Glc) -> 6 D-Glucose in the cytosol. Glucan hydrolysis by beta-1,4- and beta-1,3 glucosidase, encoded by WP_030876447.1.
Subsystem: Glucan Metabolism

- ATP + (R)-Glycerate -> 3-Phospho-D-glycerate + ADP + H+ in the cytosol. Glycerate kinase (EC 2.7.1.31), encoded by WP_030877642.1.
- ATP + CoA + Oxalate -> AMP + Oxalyl-CoA + Diphosphate in the cytosol. OXACOAL (EC 6.2.1.8), no gene assigned.
Subsystem: Glyoxylate Metabolism

- (R)-S-Lactoylglutathione <-> Reduced glutathione + Methylglyoxal in the cytosol. Glyoxalase I; Ni-dependent (EC 4.4.1.5), encoded by WP_030889979.1.
Subsystem: Calvin cycle/Pentose phosphate pathway

- Hydroxymethylglutaryl CoA -> Acetoacetate + Acetyl-CoA in the cytosol. Hydroxymethylglutaryl-CoA lyase (EC 4.1.3.4), encoded by WP_030875450.1.
Subsystem: Terpenoid backbone biosynthesis

- Potassium [cytosol] + H+ [extracellular space] -> H+ [cytosol] + Potassium [extracellular space]. Potassium transport out via proton antiport, encoded by WP_030874727.1 or WP_030874729.1 or WP_048831472.1.
Subsystem: Channel-type facilitator

- H2O + Laminaribiose -> 2 D-Glucose in the cytosol. Laminaribiase, encoded by WP_030876447.1.
Subsystem: Laminarine Metabolism

- H+ + NADPH + 0.5 O2 -> H2O + NADP+ in the cytosol. Mehler reaction (EC 1.6.3.2), encoded by WP_030881240.1.
Subsystem: Photosynthesis

- D-Glucose 6-phosphate -> 1D-myo-Inositol 1-phosphate in the cytosol. Myo Inositol 1 phosphate synthase (EC 5.5.1.4), encoded by WP_030882204.1.
Subsystem: Inositol phosphate metabolism

- CoA + Malonate semialdehyde + NAD+ -> Acetyl-CoA + CO2 + NADH in the cytosol. Methylmalonate-semialdehyde dehydrogenase (malonic semialdehyde) (EC 1.2.1.27), encoded by WP_030875560.1.
Subsystem: Inositol Metabolism

- Maltoheptaose -> Maltooligosyltrehalose in the cytosol. MOTS, encoded by WP_030887782.1.
- H2O + Maltooligosyltrehalose -> Maltopentaose + Trehalose in the cytosol. MOTH, encoded by WP_030887774.1.
Subsystem: Sugar Metabolism

- ATP + Deamino-NAD+ + L-Glutamine + H2O -> AMP + L-Glutamate + H+ + NAD+ + Diphosphate in the cytosol. Nicotinate-mononucleotide adenylyltransferase (EC 6.3.5.1), encoded by WP_030875869.1.
- H2O + NMN -> Phosphate + N Ribosylnicotinamide C11H15N2O5 in the cytosol. Nicotinamide ribonucleotide phosphohydrolase (EC 3.1.3.5), no gene assigned.
Subsystem: NAD Metabolism

- H+ + Nicotinate + 5-Phospho-alpha-D-ribose 1-diphosphate -> Nicotinate D-ribonucleotide + Diphosphate in the cytosol. NAPRTase (EC 2.4.2.11), encoded by WP_030875156.1.
Subsystem: Nicotinate and nicotinamide metabolism

- H+ + Ammonia <-> Ammonium in the cytosol. Ammomnium proton dissociation, spontaneous (no gene).
Subsystem: Other

- ATP + H2O -> ADP + H+ + Phosphate in the cytosol. Nucleoside-triphosphatase (ATP) (EC 3.6.4.9), encoded by WP_030878561.1 or WP_030879177.1 or WP_030887893.1 or WP_030889144.1.
- ATP + H2O -> ADP + H+ + Phosphate in the cytosol. ATP maintenance requirement (EC 3.6.1.15, 3.6.1.3, 3.6.1.5), spontaneous (no gene).
Subsystem: Biomass and maintenance functions

- Nitrate + Reduced thioredoxin -> H2O + Nitrite + Oxidized thioredoxin in the cytosol. NTRARz, encoded by WP_030877966.1.
Subsystem: Nitrite metabolism

- ATP + 2 H2O + 5-Oxoproline -> ADP + L-Glutamate + H+ + Phosphate in the cytosol. 5-Oxoproline amidohydrolase (ATP-hydrolysing) (ir) (EC 3.5.2.9), encoded by WP_030890595.1.
Subsystem: Glutathione metabolism

- H+ + Oxalate -> CO2 + Formate in the cytosol. Oxalate decarboxylase (EC 4.1.1.2), encoded by WP_030879984.1.
Subsystem: Photorespiration/Glyoxylate Degredation

- H+ + Pyruvate + Lipoamide -> CO2 + S-Acetyldihydrolipoamide in the cytosol. Pyruvate dehydrogenase (lipoamide) (EC 1.2.4.1), encoded by WP_030887181.1 and WP_030888605.1.
- CoA + S-Acetyldihydrolipoamide <-> Acetyl-CoA + Dihydrolipoamide in the cytosol. Pyruvate dehydrogenase (dihydrolipoamide) reversible (EC 2.3.1.12), encoded by WP_030888600.1.
Subsystem: Gluconeogenesis

- ATP + Diphosphate -> ADP + Inorganic triphosphate in the cytosol. Polyphosphate kinase, encoded by WP_030881348.1.
Subsystem: Respiration

- D-4'-Phosphopantothenate + ATP + L-Cysteine -> N-((R)-4-Phosphopantothenoyl)-L-cysteine + AMP + H+ + Diphosphate in the cytosol. 4'-Phosphopantothenate:L-cysteine ligase (EC 6.3.2.5), encoded by WP_030879744.1.
Subsystem: CoA Biosynthesis

- O2 + Pyridoxine -> Hydrogen peroxide + Pyridoxal in the cytosol. Pyridoxine oxidase (EC 1.4.3.5), encoded by WP_078645448.1.
Subsystem: Vitamin B6 metabolism

- 2 Hydrogen peroxide + Pyridoxamine -> 2 H2O + Ammonium + 0.5 O2 + Pyridoxal in the cytosol. Pyridoxal oxidase (EC 1.4.3.5), encoded by WP_078645448.1.
Subsystem: Pyridoxine Metabolism

- ATP [cytosol] + H2O [cytosol] + Raffinose [extracellular space] -> ADP [cytosol] + H+ [cytosol] + Phosphate [cytosol] + Raffinose [cytosol]. Raffinose transport via ABC system (import), encoded by WP_030875817.1 and WP_030875823.1 and WP_030886123.1.
Subsystem: ATP-driven transport

- H2O + Raffinose -> D-Fructose + Melibiose in the periplasm. Raffinose hydrolase (EC 3.2.1.26), no gene assigned.
Subsystem: Alternate Carbon source

- H+ [extracellular space] + Ribitol [extracellular space] -> H+ [cytosol] + Ribitol [cytosol]. Ribitol transport in via proton symporter, encoded by WP_048832895.1.
- NAD+ + Ribitol <-> H+ + NADH + D-Ribulose in the cytosol. Ribitol dehydrogenase (EC 1.1.1.56), encoded by WP_030888542.1.
Subsystem: Pentose and glucuronate interconversions

- Fe2+ + Sirohydrochlorin 2 -> 2 H+ + Siroheme in the cytosol. SHCHF2, encoded by WP_030879543.1.
Subsystem: Cofactor Metabolism

- Pyruvate + L-Serine <-> L-Alanine + Hydroxypyruvate in the cytosol. Serine-pyruvate aminotransferase (EC 2.6.1.51), encoded by WP_030882255.1.
Subsystem: Alanine, aspartate and glutamate metabolism

- H+ + NADPH + Succinyl-CoA <-> CoA + NADP+ + Succinic semialdehyde in the cytosol. Succinyl-coA reductase (NADPH) (EC 1.2.1.76), encoded by WP_078644120.1.
Subsystem: Oxidoreduction of electron transfer metabolites

- Hydrogen peroxide + Reduced thioredoxin -> 2 H2O + Oxidized thioredoxin in the cytosol. Hydrogen peroxide reductase (thioredoxin) (EC 1.11.1.16), encoded by (WP_030875211.1 and WP_030876510.1) or (WP_030875211.1 and WP_030882180.1) or (WP_030875211.1 and WP_030889913.1).
Subsystem: Cofactor and Prosthetic Group Metabolism

- 2-Oxoglutarate + L-Tryptophan <-> L-Glutamate + Indolepyruvate in the cytosol. Tryptophan transaminase (EC 2.6.1.27), encoded by WP_030874851.1 or WP_030882628.1 or WP_048832948.1 or WP_078644447.1.
Subsystem: Tryptophan metabolism

- H2O + UDP-N-acetyl-D-glucosamine -> N-Acetyl-D-mannosamine + H+ + UDP in the cytosol. UDP-N-acetyl-D-glucosamine 2-epimerase (Hydrolysis) (EC 5.1.3.7), encoded by WP_048831615.1 or WP_078643746.1.
Subsystem: Aminosugar metabolism

- 2 H+ + H2O + Urea -> CO2 + 2 Ammonium in the cytosol. Urease (EC 3.5.1.5), encoded by WP_030874251.1 and WP_030874253.1 and WP_030874255.1.
Subsystem: UREA CYCLE

- 2 H2O + Xylotriose <-> 3 D-Xylose in the cytosol. Exo-xylosidase, encoded by WP_030876447.1.
- H2O + Xylobiose <-> 2 D-Xylose in the cytosol. Exo-xylosidase, encoded by WP_030876447.1.
Subsystem: Xylan Metabolism